Organism: Pisum sativum
Source: MapMan bin assignment (PLAZA 5.0)

Phosphorylation (4):
Psat0s1999g0080, Psat5g011520, Psat4g114240, Psat6g244000

Dephosphorylation (3):
Psat3g162320, Psat5g067720, Psat6g174120

Hydrolysis and phosphorolysis (17):
Psat0s398g0040, Psat4g132240, Psat6g013080, Psat5g265560, Psat1g147640, Psat4g076800, Psat6g001000, Psat6g175360, Psat7g197880, Psat5g050480, Psat5g065400, Psat1g066720, Psat7g134200, Psat3g201200, Psat1g138200, Psat6g172720, Psat0s3776g0040

Sugar translocation (3):
Psat0s2502g0200, Psat1g080960, Psat3g097440

Maltose (4):
Psat0s698g0160, Psat1g066720, Psat1g204400, Psat5g162400

MapMan bin: Carbohydrate metabolism > starch metabolism > degradation
Identifier: 3.2.3
Parent bin: Carbohydrate metabolism > starch metabolism
Child terms with annotated genes: Carbohydrate metabolism > starch metabolism > degradation > phosphorylation (4); Carbohydrate metabolism > starch metabolism > degradation > dephosphorylation (3); Carbohydrate metabolism > starch metabolism > degradation > hydrolysis and phosphorolysis (17); Carbohydrate metabolism > starch metabolism > degradation > sugar translocation (3); Carbohydrate metabolism > starch metabolism > degradation > maltose metabolism (4)
